Organism: Shewanella pealeana ATCC 700345. Proteins placed by automatic annotation (unreviewed entries).

Sub-pathway: protoheme from protoporphyrin-IX
Step 1 of 1: protoporphyrin ferrochelatase (EC 4.98.1.1); coproporphyrin ferrochelatase (EC 4.99.1.9). Genes: hemH (Spea_1130, A8H1M0), hemH (Spea_1529, A8H2R7)
  heme b + 2 H(+) = protoporphyrin IX + Fe(2+) [RHEA:22584]
  Fe-coproporphyrin III + 2 H(+) = coproporphyrin III + Fe(2+) [RHEA:49572]

Pathway: protoheme biosynthesis (porphyrin-containing compound metabolism) in Shewanella pealeana ATCC 700345.
